Organism: Malus domestica
Source: MapMan bin assignment (PLAZA 5.0)

Genes assigned to this bin (8):
MD16G1135500, MD15G1005400, MD05G1036800, MD11G1060800, MD08G1241400, MD13G1140300, MD15G1435400, MD13G1232500

MapMan bin: RNA processing > RNA modification > pseudouridylation > tRNA pseudouridine synthase (TruA)
Identifier: 16.5.3.1
Parent bin: RNA processing > RNA modification > pseudouridylation
